# ACVR2A
Organism: Macaca mulatta

Ligands in cell-cell communication lists:
BMP10: listed by ConnectomeDB2025; inferred from the human pair; PMID 16049014, 22718755, 35643319
BMP15: listed by ConnectomeDB2025; inferred from the human pair; PMID 12419820
BMP2: listed by ConnectomeDB2025; inferred from the human pair; PMID 21702718, 9748228
BMP3: listed by ConnectomeDB2025; inferred from the human pair; PMID 17924656
BMP4: listed by ConnectomeDB2025; inferred from the human pair; PMID 28126904
BMP6: listed by ConnectomeDB2025; inferred from the human pair; PMID 10504300
BMP7: listed by ConnectomeDB2025; inferred from the human pair; PMID 12667445, 19735544, 7790373, 9748228
GDF1: listed by ConnectomeDB2025; inferred from the human pair; PMID 17936261
GDF10: listed by ConnectomeDB2025; inferred from the human pair; PMID 22155034
GDF11: listed by ConnectomeDB2025; inferred from the human pair; PMID 12414726, 35643319
GDF2: listed by ConnectomeDB2025; inferred from the human pair; PMID 17311849, 22718755
GDF3: listed by ConnectomeDB2025; inferred from the human pair; PMID 17936261
GDF5: listed by ConnectomeDB2025; inferred from the human pair; PMID 8702914
GDF6: listed by ConnectomeDB2025; inferred from the human pair; PMID 16049014, 21702718
GDF7: listed by ConnectomeDB2025; inferred from the human pair; PMID 16049014, 21702718
INHA: listed by ConnectomeDB2025; inferred from the human pair; PMID 12493742
INHBA: listed by ConnectomeDB2025; inferred from the human pair; PMID 15196700, 35643319, 9032295
INHBB: listed by ConnectomeDB2025; inferred from the human pair; PMID 15196700, 28126904, 35643319, 9872992
INHBC: listed by ConnectomeDB2025; inferred from the human pair; PMID 25180271, 9748228
LOC699676: listed by ConnectomeDB2025; inferred from the human pair; PMID 11952836
LOC699924: listed by ConnectomeDB2025; inferred from the human pair; PMID 11952836
LOC718677: listed by ConnectomeDB2025; inferred from the human pair; PMID 28465413
MSTN (Growth/differentiation factor 8): listed by ConnectomeDB2025; inferred from the human pair; PMID 11459935, 25641196
NODAL: listed by ConnectomeDB2025; inferred from the human pair; PMID 11952836
TDGF1: listed by ConnectomeDB2025; inferred from the human pair; PMID 12682303